# bipolar disorder pathway

Organism: Canis lupus familiaris
Source: Rat Genome Database Pathway Ontology annotations
Evidence codes: ISO sequence orthology

As categorized by the DSM-IV, bipolar disorder is a form of mood disorder characterized by a variation of mood between a phase of manic or hypomanic elation, hyperactivity and hyper imagination, and a depressive phase of inhibition, slowness to conceive ideas and move, and anxiety or sadness. Together these form what is commonly known as manic depression. Manic depression, with its two principal sub-types, bipolar disorder and major depression, was first clinically described near the end of the 19th century by psychiatrist Emil Kraepelin, who published his account of the disease in his Textbook of Psychiatry. DSM-IV is the Diagnostic and Statistical Manual of Mental Disorders, published by the American Psychiatric Association, is the handbook used most often in diagnosing mental disorders in the United States and other countries.

Genes annotated directly (1):
- SSTR5 (somatostatin receptor 5): ISO PMID:12192619

Identifier: PW:0000242
Parent terms: is a neuropsychiatric disease pathway
